Tetrahydrofolate interconversion in Alteribacter keqinensis

Class: One-carbon metabolism. Proteins placed by automatic annotation (unreviewed entries).

Member: glycine hydroxymethyltransferase (EC 2.1.2.1). Genes: glyA (EBO34_14035, A0A3M7TRG5)
  (6R)-5,10-methylene-5,6,7,8-tetrahydrofolate + glycine + H2O = (6S)-5,6,7,8-tetrahydrofolate + L-serine [RHEA:15481]
Member: formate--tetrahydrofolate ligase (EC 6.3.4.3). Genes: fhs (EBO34_03930, A0A3M7TV20)
  (6S)-5,6,7,8-tetrahydrofolate + formate + ATP = (6R)-10-formyltetrahydrofolate + ADP + phosphate [RHEA:20221]
Member: methenyltetrahydrofolate cyclohydrolase (EC 3.5.4.9); methylenetetrahydrofolate dehydrogenase (NADP(+)) (EC 1.5.1.5). Genes: folD (EBO34_03215, A0A3M7TU62)
  (6R)-5,10-methenyltetrahydrofolate + H2O = (6R)-10-formyltetrahydrofolate + H(+) [RHEA:23700]
  (6R)-5,10-methylene-5,6,7,8-tetrahydrofolate + NADP(+) = (6R)-5,10-methenyltetrahydrofolate + NADPH [RHEA:22812]
Other members. Genes: EBO34_05445 (A0A3M7TY72)
